Organism: Macleaya cordata. Proteins placed by automatic annotation (unreviewed entries).

Sub-pathway: (R)-pantoate from 3-methyl-2-oxobutanoate
Step 1 of 2: 3-methyl-2-oxobutanoate hydroxymethyltransferase (EC 2.1.2.11). Genes: BVC80_1265g15 (A0A200PV72)
  (6R)-5,10-methylene-5,6,7,8-tetrahydrofolate + 3-methyl-2-oxobutanoate + H2O = 2-dehydropantoate + (6S)-5,6,7,8-tetrahydrofolate [RHEA:11824]

Sub-pathway: (R)-pantothenate from (R)-pantoate and beta-alanine
Step 1 of 1: pantoate--beta-alanine ligase (AMP-forming) (EC 6.3.2.1). Genes: BVC80_8891g4 (A0A200PYC7)
  (R)-pantoate + beta-alanine + ATP = (R)-pantothenate + AMP + diphosphate + H(+) [RHEA:10912]

Pathway: (R)-pantothenate biosynthesis (cofactor biosynthesis) in Macleaya cordata.
